# Gap43
Organism: Mus musculus (translated from human by orthology)
Evidence: text mining, prediction, high-throughput screens or automatic expansion of pathway diagrams; not curated as such by hand
Identifier: P06837
Protein name: Neuromodulin

Text-mined or predicted regulation:
Fgf2 (Fibroblast growth factor 2) acts on Gap43 [REACH, Sparser; PMID 11124896, 31297904]
Atm (Serine-protein kinase ATM) acts on Gap43 [NetworKIN; PMID 17570479]
Csnk2a2 (Casein kinase II subunit alpha') acts on Gap43 [NetworKIN; PMID 17570479]
Mapk14 (Mitogen-activated protein kinase 14) acts on Gap43 [NetworKIN; PMID 17570479]
Prkdc (DNA-dependent protein kinase catalytic subunit) acts on Gap43 [NetworKIN; PMID 17570479]
Neurod1 (Neurogenic differentiation factor 1) induces transcription of Gap43 [ExTRI; PMID 12562512, 8816493]
Cebpb (CCAAT/enhancer-binding protein beta) induces transcription of Gap43 [ExTRI; PMID 21769916]
Ezh2 (Histone-lysine N-methyltransferase EZH2) induces transcription of Gap43 [ExTRI; PMID 19289832]
Id2 (DNA-binding protein inhibitor ID-2) induces transcription of Gap43 [ExTRI; PMID 8703010]
Litaf (Lipopolysaccharide-induced tumor necrosis factor-alpha factor homolog) induces transcription of Gap43 [ExTRI; PMID 8816493]
Neurod2 (Neurogenic differentiation factor 2) induces transcription of Gap43 [ExTRI; PMID 8816493]
Nfatc4 (Nuclear factor of activated T-cells, cytoplasmic 4) induces transcription of Gap43 [ExTRI; PMID 19443652]
Nr2f1 represses transcription of Gap43 [ExTRI, GEREDB; PMID 7674376]
Tcf12 (Transcription factor 12) induces transcription of Gap43 [ExTRI; PMID 8703010]
Tp53 (Cellular tumor antigen p53) induces transcription of Gap43 [ExTRI; PMID 19057620]
Transcription factors without a cited paper, each regulates transcription of Gap43: Cebpa, Ctcf, E2f1, Esr1, Foxa1, Gata2, Hnf4a, Prdm14, Stat1, Tfap2c [PAZAR, DoRothEA confidence D]; Sox2 [ARACNe-GTEx, PAZAR, DoRothEA confidence D]
Phosphorylation at Ser41 by Fgf2 [REACH, Sparser; PMID 11124896, 31297904]
Phosphorylation at Ser96 by Mapk14 [KEA; PMID 17570479]